Purine metabolism - Clostridium bornimense
KEGG pathway clt00230
Organism: Clostridium bornimense (Prokaryotes > Bacteria > Clostridia > Clostridium)
Genes are placed on KEGG's reference pathway by orthology. The organism may not use every step.
Class: Metabolism > Nucleotide metabolism

[Guanine ribonucleotide biosynthesis, IMP => GDP,GTP (module M00050, complete in this genome)]
Step 1: IMP => Xanthosine 5'-phosphate. IMP + NAD+ + H2O <=> Xanthosine 5'-phosphate + NADH + H+ (R01130, EC 1.1.1.205). Catalysed by IMP dehydrogenase: guaB (CM240_0546).
Step 2: Xanthosine 5'-phosphate => GMP. ATP + Xanthosine 5'-phosphate + Ammonia <=> AMP + Diphosphate + GMP (R01230, EC 6.3.5.2). Catalysed by GMP synthase (glutamine-hydrolysing): guaA (CM240_0547). Alternatively: ATP + Xanthosine 5'-phosphate + L-Glutamine + H2O <=> AMP + Diphosphate + GMP + L-Glutamate (R01231, EC 6.3.5.2). Catalysed by GMP synthase (glutamine-hydrolysing): guaA.
Step 3: GMP <=> GDP. ATP + GMP <=> ADP + GDP (R00332, EC 2.7.4.8). Catalysed by guanylate kinase: gmk (CM240_1925).
Step 4: GDP <=> GTP. ATP + GDP <=> ADP + GTP (R00330, EC 2.7.4.6). Catalysed by nucleoside-diphosphate kinase: CM240_0741, CM240_0821.

[Adenine ribonucleotide biosynthesis, IMP => ADP,ATP (module M00049, complete in this genome)]
Step 1: IMP => N6-(1,2-Dicarboxyethyl)-AMP. GTP + IMP + L-Aspartate <=> GDP + Orthophosphate + N6-(1,2-Dicarboxyethyl)-AMP (R01135, EC 6.3.4.4). Catalysed by adenylosuccinate synthase: purA (CM240_2668).
Step 2: N6-(1,2-Dicarboxyethyl)-AMP => AMP. N6-(1,2-Dicarboxyethyl)-AMP <=> Fumarate + AMP (R01083, EC 4.3.2.2). Catalysed by adenylosuccinate lyase: Adsl (CM240_1685).
Step 3: AMP <=> ADP. ATP + AMP <=> 2 ADP (R00127, EC 2.7.4.3). Catalysed by adenylate kinase: adk (CM240_2431).
Step 4: ADP <=> ATP. ATP + NDP <=> ADP + Nucleoside triphosphate (R00331, EC 2.7.4.6). Catalysed by nucleoside-diphosphate kinase: CM240_0741, CM240_0821.

[Deoxyribonucleotide biosynthesis, ADP/GDP/CDP/UDP => dATP/dGTP/dCTP/dUTP (module M00053, complete in this genome)]
Step 1: ADP => dADP. dADP + Thioredoxin disulfide + H2O <=> Thioredoxin + ADP (R02017, EC 1.17.4.1). Catalysed by ribonucleoside-diphosphate reductase alpha chain: nrdA (CM240_2672); ribonucleoside-diphosphate reductase beta chain: nrdB (CM240_2673).
Step 2: dADP <=> dATP. ATP + dADP <=> ADP + dATP (R01137, EC 2.7.4.6). Catalysed by nucleoside-diphosphate kinase: CM240_0741, CM240_0821.
Step 3: New starting compound: GDP => dGDP. dGDP + Thioredoxin disulfide + H2O <=> GDP + Thioredoxin (R02019, EC 1.17.4.1). Catalysed by ribonucleoside-diphosphate reductase alpha chain: nrdA; ribonucleoside-diphosphate reductase beta chain: nrdB.
Step 4: dGDP <=> dGTP. ATP + dGDP <=> ADP + dGTP (R01857, EC 2.7.4.6). Catalysed by nucleoside-diphosphate kinase: CM240_0741, CM240_0821.
Step 5: New starting compound: CDP => dCDP. dCDP + Thioredoxin disulfide + H2O <=> Thioredoxin + CDP (R02024, EC 1.17.4.1). Catalysed by ribonucleoside-diphosphate reductase alpha chain: nrdA; ribonucleoside-diphosphate reductase beta chain: nrdB.
Step 6: dCDP => dCTP. ATP + dCDP <=> ADP + dCTP (R02326, EC 2.7.4.6). Catalysed by nucleoside-diphosphate kinase: CM240_0741, CM240_0821.
Step 7: New starting compound: UDP => dUDP. dUDP + Thioredoxin disulfide + H2O <=> Thioredoxin + UDP (R02018, EC 1.17.4.1). Catalysed by ribonucleoside-diphosphate reductase alpha chain: nrdA; ribonucleoside-diphosphate reductase beta chain: nrdB.
Step 8: dUDP => dUTP. ATP + dUDP <=> ADP + dUTP (R02331, EC 2.7.4.6). Catalysed by nucleoside-diphosphate kinase: CM240_0741, CM240_0821.

[De novo purine biosynthesis, PRPP + glutamine => IMP (module M00048, partly present)]
Step 1: 5-Phospho-alpha-D-ribose 1-diphosphate + L-Glutamine => 5-Phosphoribosylamine. 5-Phosphoribosylamine + Diphosphate + L-Glutamate <=> L-Glutamine + 5-Phospho-alpha-D-ribose 1-diphosphate + H2O (R01072, EC 2.4.2.14). Catalysed by amidophosphoribosyltransferase: purF (CM240_2138).
Step 2: 5-Phosphoribosylamine => 5'-Phosphoribosylglycinamide. ATP + 5-Phosphoribosylamine + Glycine <=> ADP + Orthophosphate + 5'-Phosphoribosylglycinamide (R04144, EC 6.3.4.13). Catalysed by phosphoribosylamine---glycine ligase: purD (CM240_2133).
Step 3: 5'-Phosphoribosylglycinamide => 5'-Phosphoribosyl-N-formylglycinamide. 10-Formyltetrahydrofolate + 5'-Phosphoribosylglycinamide <=> Tetrahydrofolate + 5'-Phosphoribosyl-N-formylglycinamide (R04325, EC 2.1.2.2). Catalysed by phosphoribosylglycinamide formyltransferase 1: purN (CM240_2136).
Step 4: 5'-Phosphoribosyl-N-formylglycinamide => 2-(Formamido)-N1-(5'-phosphoribosyl)acetamidine. ATP + 5'-Phosphoribosyl-N-formylglycinamide + L-Glutamine + H2O <=> ADP + Orthophosphate + 2-(Formamido)-N1-(5'-phosphoribosyl)acetamidine + L-Glutamate (R04463, EC 6.3.5.3). Catalysed by phosphoribosylformylglycinamidine synthase: CM240_2142.
Step 5: 2-(Formamido)-N1-(5'-phosphoribosyl)acetamidine => Aminoimidazole ribotide. ATP + 2-(Formamido)-N1-(5'-phosphoribosyl)acetamidine <=> ADP + Orthophosphate + Aminoimidazole ribotide (R04208, EC 6.3.3.1). Catalysed by phosphoribosylformylglycinamidine cyclo-ligase: purM (CM240_2137), CM240_2724.
Step 6: Aminoimidazole ribotide => 5-Carboxyamino-1-(5-phospho-D-ribosyl)imidazole. Reaction R07404. No gene is listed for this step.
Step 7: 5-Carboxyamino-1-(5-phospho-D-ribosyl)imidazole <=> 1-(5-Phospho-D-ribosyl)-5-amino-4-imidazolecarboxylate (R07405, EC 5.4.99.18). Catalysed by 5-(carboxyamino)imidazole ribonucleotide mutase: purE (CM240_2140).
Step 8: 1-(5-Phospho-D-ribosyl)-5-amino-4-imidazolecarboxylate <=> 1-(5'-Phosphoribosyl)-5-amino-4-(N-succinocarboxamide)-imidazole. ATP + 1-(5-Phospho-D-ribosyl)-5-amino-4-imidazolecarboxylate + L-Aspartate <=> ADP + Orthophosphate + 1-(5'-Phosphoribosyl)-5-amino-4-(N-succinocarboxamide)-imidazole (R04591, EC 6.3.2.6). Catalysed by phosphoribosylaminoimidazole-succinocarboxamide synthase: purC (CM240_2139).
Step 9: 1-(5'-Phosphoribosyl)-5-amino-4-(N-succinocarboxamide)-imidazole <=> 1-(5'-Phosphoribosyl)-5-amino-4-imidazolecarboxamide. 1-(5'-Phosphoribosyl)-5-amino-4-(N-succinocarboxamide)-imidazole <=> Fumarate + 1-(5'-Phosphoribosyl)-5-amino-4-imidazolecarboxamide (R04559, EC 4.3.2.2). Catalysed by adenylosuccinate lyase: Adsl.
Step 10: 1-(5'-Phosphoribosyl)-5-amino-4-imidazolecarboxamide => 1-(5'-Phosphoribosyl)-5-formamido-4-imidazolecarboxamide. 10-Formyltetrahydrofolate + 1-(5'-Phosphoribosyl)-5-amino-4-imidazolecarboxamide <=> Tetrahydrofolate + 1-(5'-Phosphoribosyl)-5-formamido-4-imidazolecarboxamide (R04560, EC 2.1.2.3). Catalysed by phosphoribosylaminoimidazolecarboxamide formyltransferase / IMP cyclohydrolase: purH (CM240_2134), ADE16 (CM240_2891).
Step 11: 1-(5'-Phosphoribosyl)-5-formamido-4-imidazolecarboxamide <=> IMP. IMP + H2O <=> 1-(5'-Phosphoribosyl)-5-formamido-4-imidazolecarboxamide (R01127, EC 3.5.4.10). Catalysed by phosphoribosylaminoimidazolecarboxamide formyltransferase / IMP cyclohydrolase: purH, ADE16.

[Further reactions]
Adenosine => Inosine. Adenosine + H2O <=> Inosine + Ammonia (R01560, EC 3.5.4.4). Catalysed by purine-nucleoside/S-methyl-5'-thioadenosine phosphorylase / adenosine deaminase: CM240_1943.
Inosine <=> Hypoxanthine. Inosine + Orthophosphate <=> Hypoxanthine + alpha-D-Ribose 1-phosphate (R01863, EC 2.4.2.1). Catalysed by purine-nucleoside phosphorylase: punA1 (CM240_1432), punA3 (CM240_1433); purine-nucleoside/S-methyl-5'-thioadenosine phosphorylase / adenosine deaminase: CM240_1943.
Guanosine <=> Guanine. Guanosine + Orthophosphate <=> Guanine + alpha-D-Ribose 1-phosphate (R02147, EC 2.4.2.1). Catalysed by purine-nucleoside phosphorylase: punA1, punA3; purine-nucleoside/S-methyl-5'-thioadenosine phosphorylase / adenosine deaminase: CM240_1943.
D-Ribose 5-phosphate => 5-Phospho-alpha-D-ribose 1-diphosphate. ATP + D-Ribose 5-phosphate <=> AMP + 5-Phospho-alpha-D-ribose 1-diphosphate (R01049, EC 2.7.6.1). Catalysed by ribose-phosphate pyrophosphokinase: CM240_0800, CM240_1882, prs (CM240_2537).
1-(5'-Phosphoribosyl)-5-amino-4-imidazolecarboxamide <=> 5-Amino-4-imidazolecarboxyamide. 1-(5'-Phosphoribosyl)-5-amino-4-imidazolecarboxamide + Diphosphate <=> 5-Amino-4-imidazolecarboxyamide + 5-Phospho-alpha-D-ribose 1-diphosphate (R04378, EC 2.4.2.7). Catalysed by adenine phosphoribosyltransferase: apt (CM240_2006).
Adenine => Hypoxanthine. Adenine + H2O <=> Hypoxanthine + Ammonia (R01244, EC 3.5.4.2). Catalysed by adenine deaminase: ade2 (CM240_1749), ade1 (CM240_1750).
Hypoxanthine => IMP. IMP + Diphosphate <=> Hypoxanthine + 5-Phospho-alpha-D-ribose 1-diphosphate (R01132, EC 2.4.2.8). Catalysed by hypoxanthine phosphoribosyltransferase: CM240_2511.
Adenine <=> Deoxyadenosine. Deoxyadenosine + Orthophosphate <=> Adenine + 2-Deoxy-D-ribose 1-phosphate (R02557, EC 2.4.2.1). Catalysed by purine-nucleoside phosphorylase: punA1, punA3.
dAMP <=> dADP. ATP + dAMP <=> ADP + dADP (R01547, EC 2.7.4.3). Catalysed by adenylate kinase: adk.
Deoxyinosine <=> Hypoxanthine. Deoxyinosine + Orthophosphate <=> Hypoxanthine + 2-Deoxy-D-ribose 1-phosphate (R02748, EC 2.4.2.1). Catalysed by purine-nucleoside phosphorylase: punA1, punA3.
AMP <=> Adenine. AMP + Diphosphate <=> Adenine + 5-Phospho-alpha-D-ribose 1-diphosphate (R00190, EC 2.4.2.7). Catalysed by adenine phosphoribosyltransferase: apt.
Adenosine <=> Adenine. Adenosine + Orthophosphate <=> Adenine + alpha-D-Ribose 1-phosphate (R01561, EC 2.4.2.1). Catalysed by purine-nucleoside phosphorylase: punA1, punA3; purine-nucleoside/S-methyl-5'-thioadenosine phosphorylase / adenosine deaminase: CM240_1943.
Xanthine => Xanthosine 5'-phosphate. Xanthosine 5'-phosphate + Diphosphate <=> Xanthine + 5-Phospho-alpha-D-ribose 1-diphosphate (R02142, EC 2.4.2.22, 2.4.2.8). Catalysed by hypoxanthine phosphoribosyltransferase: CM240_2511; xanthine phosphoribosyltransferase: xpt (CM240_0415).
Xanthosine <=> Xanthine. Xanthosine + Orthophosphate <=> Xanthine + alpha-D-Ribose 1-phosphate (R02297, EC 2.4.2.1). Catalysed by purine-nucleoside phosphorylase: punA1, punA3.
Urea => HCO3- + Ammonia. Urea + 2 H2O <=> HCO3- + 2 Ammonia (R13420, EC 3.5.1.5). Catalysed by urease subunit alpha: ureC (CM240_1772); urease subunit beta: CM240_1773; urease subunit gamma: CM240_1774.
ATP => 3',5'-Cyclic AMP. ATP <=> 3',5'-Cyclic AMP + Diphosphate (R00089, EC 4.6.1.1). Catalysed by adenylate cyclase, class 2: CM240_0948.
ATP => dATP. ATP + Formate <=> dATP + CO2 + H2O (R11634, EC 1.1.98.6). Catalysed by ribonucleoside-triphosphate reductase (formate): CM240_0511.
Guanine => GMP. GMP + Diphosphate <=> Guanine + 5-Phospho-alpha-D-ribose 1-diphosphate (R01229, EC 2.4.2.22, 2.4.2.8). Catalysed by hypoxanthine phosphoribosyltransferase: CM240_2511; xanthine phosphoribosyltransferase: xpt.
dGTP => dGMP. dGTP + H2O <=> dGMP + Diphosphate (R01855, EC 3.6.1.-). Catalysed by XTP/dITP diphosphohydrolase: CM240_2188.
dGMP <=> dGDP. ATP + dGMP <=> ADP + dGDP (R02090, EC 2.7.4.8). Catalysed by guanylate kinase: gmk.
N6-Succino-2-amino-2'-deoxyadenylate => dZMP. N6-Succino-2-amino-2'-deoxyadenylate <=> dZMP + Fumarate (R12851, EC 4.3.2.2). Catalysed by adenylosuccinate lyase: Adsl.
dZMP => dZDP. dZMP + ATP <=> dZDP + ADP (R12852, EC 2.7.4.8). Catalysed by guanylate kinase: gmk.
dZDP => dZTP. dZDP + ATP <=> dZTP + ADP (R12853, EC 2.7.4.6). Catalysed by nucleoside-diphosphate kinase: CM240_0741, CM240_0821.
Deoxyguanosine <=> Guanine. Deoxyguanosine + Orthophosphate <=> Guanine + 2-Deoxy-D-ribose 1-phosphate (R01969, EC 2.4.2.1). Catalysed by purine-nucleoside phosphorylase: punA1, punA3.
dGTP => Deoxyguanosine. dGTP + H2O <=> Deoxyguanosine + Triphosphate (R01856, EC 3.1.5.1). Catalysed by dGTPase: CM240_1571.
GTP => Guanosine 3'-diphosphate 5'-triphosphate. ATP + GTP <=> AMP + Guanosine 3'-diphosphate 5'-triphosphate (R00429, EC 2.7.6.5). Catalysed by GTP diphosphokinase / guanosine-3',5'-bis(diphosphate) 3'-diphosphatase: relA (CM240_2005); GTP pyrophosphokinase: yjbM (CM240_0936).
Guanosine 3',5'-bis(diphosphate) <=> GDP. Guanosine 3',5'-bis(diphosphate) + H2O <=> GDP + Diphosphate (R00336, EC 3.1.7.2). Catalysed by GTP diphosphokinase / guanosine-3',5'-bis(diphosphate) 3'-diphosphatase: relA.
GTP => 3',5'-Cyclic GMP. GTP <=> 3',5'-Cyclic GMP + Diphosphate (R00434, EC 4.6.1.1). Catalysed by adenylate cyclase, class 2: CM240_0948.
GTP => dGTP. GTP + Formate <=> dGTP + CO2 + H2O (R11633, EC 1.1.98.6). Catalysed by ribonucleoside-triphosphate reductase (formate): CM240_0511.
IDP <=> ITP. ATP + IDP <=> ADP + ITP (R00722, EC 2.7.4.6). Catalysed by nucleoside-diphosphate kinase: CM240_0741, CM240_0821.
ITP => IMP. ITP + H2O <=> IMP + Diphosphate (R00720, EC 3.6.1.66). Catalysed by XTP/dITP diphosphohydrolase: CM240_2188.
ADP-ribose => D-Ribose 5-phosphate. ADP-ribose + H2O <=> AMP + D-Ribose 5-phosphate (R01054, EC 3.6.1.13, 3.6.1.-). Catalysed by ADP-ribose diphosphatase: CM240_1437.
alpha-D-Ribose 1-phosphate <=> D-Ribose 5-phosphate (R01057, EC 5.4.2.2, 5.4.2.7). Catalysed by phosphoglucomutase: pgcA (CM240_2048); phosphopentomutase: deoB (CM240_1434).
XTP => Xanthosine 5'-phosphate. XTP + H2O <=> Xanthosine 5'-phosphate + Diphosphate (R02720, EC 3.6.1.66). Catalysed by XTP/dITP diphosphohydrolase: CM240_2188.
dIDP <=> dITP. ATP + dIDP <=> ADP + dITP (R03530, EC 2.7.4.6). Catalysed by nucleoside-diphosphate kinase: CM240_0741, CM240_0821.
dITP => 2'-Deoxyinosine 5'-phosphate. dITP + H2O <=> 2'-Deoxyinosine 5'-phosphate + Diphosphate (R03531, EC 3.6.1.66). Catalysed by XTP/dITP diphosphohydrolase: CM240_2188.
Sulfate => Adenylyl sulfate. ATP + Sulfate <=> Diphosphate + Adenylyl sulfate (R00529, EC 2.7.7.4). Catalysed by sulfate adenylyltransferase subunit 1: cysN (CM240_2794); sulfate adenylyltransferase subunit 2: cysD (CM240_2793).

[Modules complete in this genome]
Adenine ribonucleotide biosynthesis, IMP => ADP,ATP (M00049)
Guanine ribonucleotide biosynthesis, IMP => GDP,GTP (M00050)
Deoxyribonucleotide biosynthesis, ADP/GDP/CDP/UDP => dATP/dGTP/dCTP/dUTP (M00053)
PRPP biosynthesis, ribose-5P => PRPP (M00005)
